Pentose and glucuronate interconversions in Collinsella tanakaei YIT 12063
Subsystem of AGORA2 Collinsella tanakaei YIT 12063, a genome-scale metabolic model of Collinsella tanakaei YIT 12063, version 2.01. It holds 12 reactions and 14 genes.

- L-arabinitol + NADP+ <-> L-arabinose + H+ + NADPH in the cytosol. L-arabinitol:NADP oxidoreductase (EC 1.1.1.21), encoded by g.27481.CDS.285 or g.27481.CDS.435. MetaNetX MNXR757.
- L-arabinose <-> L-Ribulose in the cytosol. L-arabinose isomerase (EC 5.3.1.4), encoded by g.27481.CDS.1869 or g.27481.CDS.1831. MetaNetX MNXR5440.
- D-glucuronate <-> D-Fructuronate in the cytosol. glucuronate isomerase (D-glucuronate) (EC 5.3.1.12), encoded by g.27481.CDS.25 or g.27481.CDS.2033. MetaNetX MNXR2849.
- D-Mannonate + NAD+ <-> D-Fructuronate + H+ + NADH in the cytosol. Mannonate oxidoreductase (EC 1.1.1.57), encoded by g.27481.CDS.2095. MetaNetX MNXR3421.
- D-Galacturonate <-> D-Tagaturonate in the cytosol. glucuronate isomerase (D-galacturonate) (EC 5.3.1.12), encoded by g.27481.CDS.2033 or g.27481.CDS.25. MetaNetX MNXR84894.
- D-Altronate + NAD+ <-> H+ + NADH + D-Tagaturonate in the cytosol. tagaturonate reductase (EC 1.1.1.58), encoded by g.27481.CDS.352. MetaNetX MNXR4977.
- H+ + (R)-lactaldehyde + NADH <-> (R)-propane-1,2-diol + NAD+ in the cytosol. lacaldehyde reductase (R-propane-1,2-diol forming) (EC 1.1.1.77), encoded by g.27481.CDS.1322. MetaNetX MNXR30684.
- D-Mannonate -> 2-Dehydro-3-deoxy-D-gluconate + H2O in the cytosol. D-mannonate hydrolyase (EC 4.2.1.8), encoded by g.27481.CDS.2000. MetaNetX MNXR3617.
- 2-Dehydro-3-deoxy-D-gluconate + ATP -> 2-Dehydro-3-deoxy-D-gluconate 6-phosphate + ADP + H+ in the cytosol. 2-dehydro-3-deoxygluconokinase (EC 2.7.1.178, 2.7.1.45), encoded by 742742.3.peg.1773.
- L-Ribulose 5-phosphate <-> L-Xylulose 5-phosphate in the cytosol. L-ribulose-5-phosphate 3-epimerase (EC 5.1.3.22, 5.-.-.-), encoded by 742742.3.233_38.peg. MetaNetX MNXR5347.
- ATP + L-xylulose <-> ADP + H+ + L-Xylulose 1-phosphate in the cytosol. Rhamnulokinase (EC 2.7.1.5), encoded by g.27481.CDS.217. MetaNetX MNXR73818.
- aldehydo-D-xylose <-> D-xylulose in the cytosol. xylose isomerase (EC 5.3.1.5), encoded by g.27481.CDS.154. MetaNetX MNXR93714.

Genes: g.27481.CDS.285, g.27481.CDS.435, g.27481.CDS.1869, g.27481.CDS.1831, 742742.3.peg.1773, g.27481.CDS.25, g.27481.CDS.2033, g.27481.CDS.1322, g.27481.CDS.2095, g.27481.CDS.2000, 742742.3.233_38.peg, g.27481.CDS.217, g.27481.CDS.352, g.27481.CDS.154